# External stimuli response > light > red/far red light > phytochrome-mediated agravitropism > regulator (GIL1)

Organism: Pisum sativum
Source: MapMan bin assignment (PLAZA 5.0)

Genes assigned to this bin (1):
- Psat5g162600

Identifier: 26.1.1.8.1
Parent bin: External stimuli response > light > red/far red light > phytochrome-mediated agravitropism
